L-leucine biosynthesis in Halanaeroarchaeum sulfurireducens

Class: Amino-acid biosynthesis. Proteins placed by automatic annotation (unreviewed entries).

Sub-pathway: L-leucine from 3-methyl-2-oxobutanoate
Step 2 of 4: 3-isopropylmalate dehydratase (EC 4.2.1.33). Genes: leuD1 (HLASF_0250, A0A0F7PAU8), leuC1 (HLASF_0249, A0A0F7PBP2), leuD2 (HLASF_1863, A0A0F7PFM3), leuC2 (HLASF_1862, A0A0F7PGB2)
  (2R,3S)-3-isopropylmalate = (2S)-2-isopropylmalate [RHEA:32287]
Step 4 of 4: branched-chain-amino-acid transaminase (EC 2.6.1.42). Genes: ilvE (HLASF_0222, A0A0F7PBL9)
  L-isoleucine + 2-oxoglutarate = (S)-3-methyl-2-oxopentanoate + L-glutamate [RHEA:24801]
  L-leucine + 2-oxoglutarate = 4-methyl-2-oxopentanoate + L-glutamate [RHEA:18321]
  L-valine + 2-oxoglutarate = 3-methyl-2-oxobutanoate + L-glutamate [RHEA:24813]
